Ethanolamine degradation in Gynuella sunshinyii YC6258

Class: Amine and polyamine degradation. Proteins placed by automatic annotation (unreviewed entries).

Member: ethanolamine ammonia-lyase (EC 4.3.1.7). Genes: eutC (YC6258_05240, A0A0C5VD81), eutB (YC6258_05241, A0A0C5VSW3)
  ethanolamine = acetaldehyde + NH4(+) [RHEA:15313]
